Ribosome 50S subunit in Asaia bogorensis NBRC 16594

Genome GCF_001547995.1 (Alphaproteobacteria); 33 of 33 orthologous groups present.

- RplA, Ribosomal protein L1 (COG0081): Asbog_RS03565 (WP_023979013.1, 230 aa)
- RplB, Ribosomal protein L2 (COG0090): Asbog_RS03625 (WP_023979001.1, 276 aa)
- RplC, Ribosomal protein L3 (COG0087): Asbog_RS03610 (WP_023979004.1, 227 aa)
- RplD, Ribosomal protein L4 (COG0088): Asbog_RS03615 (WP_062164120.1, 204 aa)
- RplE, Ribosomal protein L5 (COG0094): Asbog_RS03670 (WP_023978992.1, 188 aa)
- RplF, Ribosomal protein L6P/L9E (COG0097): Asbog_RS03685 (WP_023978989.1, 178 aa)
- RplI, Ribosomal protein L9 (COG0359): Asbog_RS09935 (WP_023977645.1, 192 aa)
- RplJ, Ribosomal protein L10 (COG0244): Asbog_RS03570 (WP_062165691.1, 172 aa)
- RplK, Ribosomal protein L11 (COG0080): Asbog_RS03560 (WP_023979014.1, 144 aa)
- RplL, Ribosomal protein L7/L12 (COG0222): Asbog_RS03575 (WP_023979011.1, 124 aa)
- RplM, Ribosomal protein L13 (COG0102): Asbog_RS01385 (WP_023977905.1, 158 aa)
- RplN, Ribosomal protein L14 (COG0093): Asbog_RS03660 (WP_023978994.1, 122 aa)
- RplO, Ribosomal protein L15 (COG0200): Asbog_RS03705 (WP_023978985.1, 161 aa)
- RplP, Ribosomal protein L16/L10AE (COG0197): Asbog_RS03645 (WP_023978997.1, 138 aa)
- RplQ, Ribosomal protein L17 (COG0203): Asbog_RS03735 (WP_062164123.1, 141 aa)
- RplR, Ribosomal protein L18 (COG0256): Asbog_RS03690 (WP_023978988.1, 120 aa)
- RplS, Ribosomal protein L19 (COG0335): Asbog_RS04805 (WP_023978624.1, 126 aa)
- RplT, Ribosomal protein L20 (COG0292): Asbog_RS04460 (WP_062164227.1, 128 aa)
- RplU, Ribosomal protein L21 (COG0261): Asbog_RS05155 (WP_023977545.1, 104 aa)
- RplV, Ribosomal protein L22 (COG0091): Asbog_RS03635 (WP_023978999.1, 143 aa)
- RplW, Ribosomal protein L23 (COG0089): Asbog_RS03620 (WP_171840724.1, 98 aa)
- RplX, Ribosomal protein L24 (COG0198): Asbog_RS03665 (WP_025840917.1, 106 aa)
- RplY, Ribosomal protein L25 (general stress protein Ctc) (COG1825): Asbog_RS13535 (WP_023978855.1, 212 aa)
- RpmA, Ribosomal protein L27 (COG0211): Asbog_RS05150 (WP_023977546.1, 88 aa)
- RpmB, Ribosomal protein L28 (COG0227): Asbog_RS05320 (WP_023977516.1, 100 aa)
- RpmC, Ribosomal protein L29 (COG0255): Asbog_RS03650 (WP_023978996.1, 77 aa)
- RpmD, Ribosomal protein L30/L7E (COG1841): Asbog_RS03700 (WP_062164121.1, 61 aa)
- RpmE, Ribosomal protein L31 (COG0254): Asbog_RS07130 (WP_023978053.1, 77 aa)
- RpmF, Ribosomal protein L32 (COG0333): Asbog_RS05265 (WP_023977526.1, 67 aa)
- RpmG, Ribosomal protein L33 (COG0267): Asbog_RS06040 (WP_023977387.1, 55 aa)
- RpmH, Ribosomal protein L34 (COG0230): Asbog_RS09290 (WP_023978518.1, 44 aa)
- RpmI, Ribosomal protein L35 (COG0291): Asbog_RS04455 (WP_023978115.1, 67 aa)
- RpmJ, Ribosomal protein L36 (COG0257): Asbog_RS13735 (WP_023978233.1, 41 aa)
